Galactose metabolism in Brevibacterium casei S18

Class: Carbohydrate metabolism. Proteins placed by automatic annotation (unreviewed entries).

Member: UDP-glucose 4-epimerase (EC 5.1.3.2). Genes: C272_04365 (K9B1U2)
  UDP-alpha-D-glucose = UDP-alpha-D-galactose [RHEA:22168]
